One subsystem of 2153354.10 (emmamglass/ProbioticsAndWomensHealth), a genome-scale metabolic model of Klebsiella huaxiensis: 34 reactions and 61 genes.
The model file names no subsystems; reactions are grouped by the subsystem or pathway that their identifiers have in BiGG, VMH, KEGG or MetaCyc, so a group may be only a fragment of its pathway.
Gene identifiers with a prefix, such as klw:DA718_20460, appear to be sequence matches in KEGG and can belong to other species.

- Chorismate ⇌ Isochorismate in the cytosol. Menf (EC 5.4.4.2, 5.4.99.6), encoded by klw:DA718_20460 or xbo:XBJ1_2610 or klw:DA718_08550 or obt:OPIT5_19020.
- 2-Oxoglutarate + H+ + Isochorismate → CO2 + 2-Succinyl-5-enolpyruvyl-6-hydroxy-3-cyclohexene-1-carboxylate in the cytosol. Sephchc Synthase (EC 2.2.1.9), encoded by klw:DA718_08555.
- 2-Succinyl-5-enolpyruvyl-6-hydroxy-3-cyclohexene-1-carboxylate → SHCHC + Pyruvate in the cytosol. 5-Enolpyruvoyl-6-Hydroxy-2-Succinylcyclohex-3-Ene-1-Carboxylate Pyruvate-Lyase [(1R,6R)-6-Hydroxy-2-Succinylcyclohexa-2,4-Diene-1-Carboxylate-Forming] (EC 4.2.99.20), encoded by klw:DA718_08560.
- SHCHC → H2O + Succinylbenzoate in the cytosol. (1R,6R)-6-hydroxy-2-succinylcyclohexa-2,4-diene-1-carboxylate hydrolyase (2-succinylbenzoate-forming) (EC 4.2.1.113), encoded by klw:DA718_08570.
- Succinylbenzoate + ATP + CoA → Succinylbenzoyl-CoA + PPi + AMP + H+ in the cytosol. O-Succinylbenzoate:CoA ligase (AMP-forming) (EC 6.2.1.26), encoded by klw:DA718_08575.
- H+ + Succinylbenzoyl-CoA ⇌ H2O + 1,4-Dihydroxy-2-naphthoyl-CoA in the cytosol. Naphthoate Synthase (EC 4.1.3.36), encoded by klw:DA718_08565.
- 1,4-Dihydroxy-2-naphthoyl-CoA + H2O → 1-4-Dihydroxy-2-naphthoate + CoA + H+ in the cytosol. 1,4-dihydroxy-2-naphthoyl-CoA hydrolase (EC 3.1.2.28), encoded by klw:DA718_11970 or tvi:Thivi_1876 or ege:EM595_0480 or amq:AMETH_6201.
- Phytyl diphosphate + 1-4-Dihydroxy-2-naphthoate → Demethylphylloquinone + CO2 + PPi + 2 H+ in the cytosol. rxn04673 (EC 2.5.1.-), encoded by klw:DA718_28860.
- Demethylphylloquinone + S-Adenosyl-L-methionine → Vitamin K1 + S-Adenosyl-homocysteine + H+ in the cytosol. rxn04674 (EC 2.1.1.163), encoded by cpb:Cphamn1_0465 or hwc:Hqrw_1206 or cazo:G3A45_05000 or klw:DA718_28055.
- 2-Octaprenyl-3-methyl-5-hydroxy-6-methoxy-1,4-benzoquinone + S-Adenosyl-L-methionine ⇌ Ubiquinone-8 + S-Adenosyl-homocysteine + 3 H+ in the cytosol. R05614 (EC 2.1.1.64), encoded by sphm:G432_17560 or xac:XAC2377 or dcb:C3Y92_02470 or klw:DA718_08700 or cih:ATE47_04875 or dmg:GY50_0572.
- 2-Octaprenyl-6-hydroxyphenol + S-Adenosyl-L-methionine ⇌ 2-Octaprenyl-6-methoxyphenol + S-Adenosyl-homocysteine + H+ in the cytosol. S-Adenosyl-L-Methionine:3-(All-Trans-Octaprenyl)Benzene-1,2-Diol 2-O-Methyltransferase (EC 2.1.1.222), encoded by sphm:G432_17560 or xac:XAC2377 or dcb:C3Y92_02470 or klw:DA718_08700 or cih:ATE47_04875 or dmg:GY50_0572.
- 3-Polyprenylcatechol + S-Adenosyl-L-methionine ⇌ 2-Polyprenyl-6-methoxyphenol + S-Adenosyl-homocysteine + H+ in the cytosol. S-Adenosyl-L-Methionine:3-Polyprenylcatechol 1-O-Methyltransferase; (EC 2.1.1.-, 2.1.1.222), encoded by sphm:G432_17560 or xac:XAC2377 or dcb:C3Y92_02470 or klw:DA718_08700 or cih:ATE47_04875 or dmg:GY50_0572.
- 2-Polyprenyl-3-methyl-5-hydroxy-6-methoxy-1,4-benzoquinone + S-Adenosyl-L-methionine ⇌ S-Adenosyl-homocysteine + Q in the cytosol. R08781 (EC 2.1.1.114, 2.1.1.64), encoded by sphm:G432_17560 or xac:XAC2377 or dcb:C3Y92_02470 or klw:DA718_08700 or cih:ATE47_04875 or dmg:GY50_0572.
- 2-Polyprenyl-6-methoxy-1,4-benzoquinone + S-Adenosyl-L-methionine ⇌ 2-Polyprenyl-3-methyl-6-methoxy-1,4-benzoquinone + S-Adenosyl-homocysteine + H+ in the cytosol. R08774 (EC 2.1.1.201), encoded by cpb:Cphamn1_0465 or hwc:Hqrw_1206 or cazo:G3A45_05000 or klw:DA718_28055.
- 2dmmq7 + S-Adenosyl-L-methionine ⇌ S-Adenosyl-homocysteine + H+ + mql7 in the cytosol. S-Adenosyl-L-Methione:Demethylmenaquinone Methyltransferase (EC 2.1.1.163), encoded by cpb:Cphamn1_0465 or hwc:Hqrw_1206 or cazo:G3A45_05000 or klw:DA718_28055.
- Demethylmenaquinol + S-Adenosyl-L-methionine ⇌ S-Adenosyl-homocysteine + H+ + Menaquinol in the cytosol. S-adenosyl-L-methione:demethylmenaquinol methyltransferase (EC 2.1.1.163), encoded by cpb:Cphamn1_0465 or hwc:Hqrw_1206 or cazo:G3A45_05000 or klw:DA718_28055.
- NADH + H+ + mql7 ⇌ NAD + Menaquinol in the cytosol. Nadh:Menaquinone Oxidoreductase (EC 1.6.5.2), encoded by rsp:RSP_3025 or age:AA314_00487 or hyg:AUC43_17085 or esj:SJ05684_b55300 or klw:DA718_27090 or klw:DA718_24965 or klw:DA718_26165 or cvi:CV_0290 or meth:MBMB1_1731 or klw:DA718_17595 or dat:HRM2_16600 or dgi:Desgi_2643.
- NADPH + O2 + 2-Polyprenyl-3-methyl-6-methoxy-1,4-benzoquinone ⇌ 2-Polyprenyl-3-methyl-5-hydroxy-6-methoxy-1,4-benzoquinone + H2O + NADP in the cytosol. R08775 (EC 1.14.13.-), encoded by haxi:HAALTHF_26530n or klw:DA718_19995.
- O2 + 2-Polyprenyl-6-methoxyphenol ⇌ 2-Polyprenyl-6-methoxy-1,4-benzoquinone + H2O in the cytosol. R08773 (EC 1.14.13.-), encoded by klw:DA718_04645.
- 2-Polyprenylphenol + CO2 ⇌ 4-Hydroxy-3-polyprenylbenzoate + H+ in the cytosol. 4-hydroxy-3-polyprenylbenzoate carboxy-lyase (EC 4.1.1.-), encoded by klw:DA718_05985 or klw:DA718_04910 or klw:DA718_28015 or klw:DA718_08285 or kpn:KPN_01161.
- Polyprenyl diphosphate + 4-Hydroxybenzoate ⇌ PPi + H+ + 4-Hydroxy-3-polyprenylbenzoate in the cytosol. Polyisopentenylpyrolinate:4-hydroxybenzoate nonaprenyltransferase (EC 2.5.1.-, 2.5.1.39), encoded by klw:DA718_27530.
- 2-Octaprenylphenol + NADPH + O2 + H+ → 2-Octaprenyl-6-hydroxyphenol + H2O + NADP in the cytosol. rxn03394 (EC 1.14.13.-), encoded by klw:DA718_04650 or kuy:FY550_00230.
- NADPH + O2 + H+ + 2-Polyprenylphenol ⇌ H2O + NADP + 3-Polyprenylcatechol in the cytosol. 2-polyprenylphenol,NADPH:oxygen oxidoreductase (6-hydroxylating), encoded by klw:DA718_04650 or kuy:FY550_00230.
- 2-Octaprenyl-6-methoxy-1,4-benzoquinone + S-Adenosyl-L-methionine → 2-Octaprenyl-3-methyl-6-methoxy-1,4-benzoquinone + S-Adenosyl-homocysteine + H+ in the cytosol. rxn03397_c (EC 2.1.1.201), encoded by cpb:Cphamn1_0465 or hwc:Hqrw_1206 or cazo:G3A45_05000 or klw:DA718_28055.
- NADPH + O2 + 3 H+ + 2-Octaprenyl-3-methyl-6-methoxy-1,4-benzoquinone → 2-Octaprenyl-3-methyl-5-hydroxy-6-methoxy-1,4-benzoquinone + H2O + NADP in the cytosol. 2-Octaprenyl-3-Methyl-6-Methoxy-1,4-Benzoquinone ,Nadph2:Oxygen Oxidoreductase (EC 1.14.13.-), encoded by klw:DA718_19995.
- L-Tyrosine + 2-Oxoglutarate ⇌ L-Glutamate + p-hydroxyphenylpyruvate in the cytosol. Tyrosine Transaminase (EC 2.6.1.1, 2.6.1.5, 2.6.1.57), encoded by klw:DA718_27465 or cku:UL82_00420 or klw:DA718_18475 or klw:DA718_09560 or klw:DA718_09890.
- p-hydroxyphenylpyruvate + O2 → Homogentisate + CO2 in the cytosol. 4-Hydroxyphenylpyruvate-Dioxygenase-Rxn.E (EC 1.13.11.27), encoded by klw:DA718_12045 or salo:EF888_13030.
- 4-Hydroxybenzoyl-CoA + H2O → CoA + H+ + 4-Hydroxybenzoate in the cytosol. 4-Hydroxybenzoyl-CoA hydrolase (EC 3.1.2.23), encoded by klw:DA718_25975 or pfl:PFL_4762 or abo:ABO_0754.
- 4-Hydroxybenzoate + Farnesylfarnesylgeraniol → 3-Octaprenyl-4-hydroxybenzoate + PPi + H+ in the cytosol. All-Trans-Octaprenyl-Diphosphate:4-Hydroxybenzoate 3-Octaprenyltransferase (EC 2.5.1.-, 2.5.1.39), encoded by klw:DA718_27530.
- delta-Tocopherol + S-Adenosyl-L-methionine → beta-Tocopherol + S-Adenosyl-homocysteine + H+ in the cytosol. RXN-2562 (EC 2.1.1.95), encoded by sphb:EP837_02656.
- gamma-Tocopherol + S-Adenosyl-L-methionine → Vitamin E + S-Adenosyl-homocysteine + H+ in the cytosol. S-adenosyl-L-methionine:gamma-tocopherol 5-O-methyltransferase (EC 2.1.1.95), encoded by sphb:EP837_02656.
- 2-Methyl-6-phytylquinol + S-Adenosyl-L-methionine → 2,3-Dimethyl-5-phytylquinol + S-Adenosyl-homocysteine + H+ in the cytosol. R07501 (EC 2.1.1.-, 2.1.1.295), encoded by ptx:ABW99_05420.
- Chorismate → Pyruvate + 4-Hydroxybenzoate in the cytosol. chorismate pyruvate-lyase (4-hydroxybenzoate-forming) (EC 4.1.3.40), encoded by klw:DA718_27535.
- Dehypoxanthine futalosine → Cyclic de-hypoxanthine futalosine + 2 H+ in the cytosol. R08588 (EC 1.21.-.-), encoded by tts:Ththe16_1102.

Genes: klw:DA718_20460, xbo:XBJ1_2610, klw:DA718_08550, obt:OPIT5_19020, sphm:G432_17560, xac:XAC2377, dcb:C3Y92_02470, klw:DA718_08700, cih:ATE47_04875, dmg:GY50_0572, klw:DA718_05985, klw:DA718_04910, klw:DA718_28015, klw:DA718_08285, kpn:KPN_01161, klw:DA718_04650, kuy:FY550_00230, klw:DA718_12045, salo:EF888_13030, cpb:Cphamn1_0465, hwc:Hqrw_1206, cazo:G3A45_05000, klw:DA718_28055, rsp:RSP_3025, age:AA314_00487, hyg:AUC43_17085, esj:SJ05684_b55300, klw:DA718_27090, klw:DA718_24965, klw:DA718_26165, cvi:CV_0290, meth:MBMB1_1731, klw:DA718_17595, dat:HRM2_16600, dgi:Desgi_2643, klw:DA718_27465, cku:UL82_00420, klw:DA718_18475, klw:DA718_09560, klw:DA718_09890, klw:DA718_25975, pfl:PFL_4762, abo:ABO_0754, klw:DA718_11970, tvi:Thivi_1876, ege:EM595_0480, amq:AMETH_6201, klw:DA718_08575, klw:DA718_28860, sphb:EP837_02656, klw:DA718_08560, klw:DA718_08565, ptx:ABW99_05420, klw:DA718_08555, klw:DA718_04645, klw:DA718_27535, klw:DA718_08570, klw:DA718_27530, haxi:HAALTHF_26530n, klw:DA718_19995, tts:Ththe16_1102

Subsystem: Ubiquinone and other terpenoid-quinone biosynthesis